Organism: Tarenaya hassleriana
Source: MapMan bin assignment (PLAZA 5.0)

Genes assigned to this bin (4):
THA.LOC104821933, THA.LOC104802507, THA.LOC104817176, THA.LOC104823810

MapMan bin: Lipid metabolism > fatty acid biosynthesis > mitochondrial fatty acid synthase (mtFAS) system > acyl carrier protein (mtACP)
Identifier: 5.1.5.1
Parent bin: Lipid metabolism > fatty acid biosynthesis > mitochondrial fatty acid synthase (mtFAS) system
